Cell cycle organisation > organelle division > plastid division > peptidoglycan system > UDP-N-acetylmuramic acid pentapeptide formation
Ceratophyllum demersum, MapMan bin assignment (PLAZA 5.0)

Identifier: 13.6.1.8.2
Parent bin: Cell cycle organisation > organelle division > plastid division > peptidoglycan system
Child terms with annotated genes: Cell cycle organisation > organelle division > plastid division > peptidoglycan system > UDP-N-acetylmuramic acid pentapeptide formation > enzyme MurE (1)

Cell cycle organisation > organelle division > plastid division > peptidoglycan system > UDP-N-acetylmuramic acid pentapeptide formation > enzyme MurE (1):
CDE05G1777
